XMP biosynthesis via de novo pathway in Blastococcus haudaquaticus

Class: Purine metabolism. Proteins placed by automatic annotation (unreviewed entries).

Sub-pathway: XMP from IMP
Step 1 of 1: IMP dehydrogenase (EC 1.1.1.205). Genes: guaB (SAMN06272739_0529, A0A286GEN9)
  IMP + NAD(+) + H2O = XMP + NADH + H(+) [RHEA:11708]
